# N-Glycan biosynthesis - Penicillium oxalicum
KEGG pathway pou00510
Organism: Penicillium oxalicum (Eukaryotes > Fungi > Ascomycetes > Eurotiomycetes)
Derived from the reference map by orthology, which does not show that the pathway is active here.
Only part of this genome's gene assignments is listed here.
Class: Metabolism > Glycan biosynthesis and metabolism

## N-glycan precursor trimming (module M00073, complete in this genome)
1) (Glc)3 (GlcNAc)2 (Man)9 (Asn)1 => (Glc)2 (GlcNAc)2 (Man)9 (Asn)1. H2O + G00009 <=> beta-D-Glucose + G00171 (R05979, EC 3.2.1.106). Catalysed by mannosyl-oligosaccharide glucosidase: POX_f07676.
2) (Glc)2 (GlcNAc)2 (Man)9 (Asn)1 => (Glc)1 (GlcNAc)2 (Man)9 (Asn)1. H2O + G00171 <=> D-Glucose + G00010 (R05980, EC 3.2.1.207). Catalysed by mannosyl-oligosaccharide alpha-1,3-glucosidase: POX_a00485.
3) (Glc)1 (GlcNAc)2 (Man)9 (Asn)1 => (GlcNAc)2 (Man)9 (Asn)1. H2O + G00010 <=> D-Glucose + G00011 (R05981, EC 3.2.1.207). Catalysed by mannosyl-oligosaccharide alpha-1,3-glucosidase: POX_a00485.
4) (GlcNAc)2 (Man)9 (Asn)1 => (GlcNAc)2 (Man)8 (Asn)1. H2O + G00011 <=> D-Mannose + G10694 (R06722, EC 3.2.1.209). Catalysed by endoplasmic reticulum Man9GlcNAc2 1,2-alpha-mannosidase: POX_a00742, POX_e06585.
5) (GlcNAc)2 (Man)8 (Asn)1 => (GlcNAc)2 (Man)5 (Asn)1. G10694 + 3 H2O <=> G00012 + 3 D-Mannose (R12479, EC 3.2.1.113). Catalysed by mannosyl-oligosaccharide alpha-1,2-mannosidase: POX_a01718, POX_c03794, POX_e06507.

## N-glycan precursor biosynthesis (module M00055, partly present)
1) Dolichyl phosphate => N-Acetyl-D-glucosaminyldiphosphodolichol. UDP-N-acetyl-alpha-D-glucosamine + Dolichyl phosphate <=> UMP + N-Acetyl-D-glucosaminyldiphosphodolichol (R05969, EC 2.7.8.15). Catalysed by UDP-N-acetylglucosamine--dolichyl-phosphate N-acetylglucosaminephosphotransferase: POX_e07126.
2) N-Acetyl-D-glucosaminyldiphosphodolichol => N,N'-Chitobiosyldiphosphodolichol. UDP-N-acetyl-D-glucosamine + N-Acetyl-D-glucosaminyldiphosphodolichol <=> UDP + N,N'-Chitobiosyldiphosphodolichol (R05970, EC 2.4.1.141). Catalysed by beta-1,4-N-acetylglucosaminyltransferase: POX_a01666.
3) N,N'-Chitobiosyldiphosphodolichol => (GlcNAc)2 (Man)1 (PP-Dol)1. GDP-D-mannose + N,N'-Chitobiosyldiphosphodolichol <=> GDP + G00003 (R05972, EC 2.4.1.142). Catalysed by beta-1,4-mannosyltransferase: POX_a01903.
4) (GlcNAc)2 (Man)1 (PP-Dol)1 => (GlcNAc)2 (Man)2 (PP-Dol)1. GDP-D-mannose + G00003 <=> GDP + G00004 (R05973, EC 2.4.1.132). Catalysed by alpha-1,3/alpha-1,6-mannosyltransferase: POX_d05437.
5) (GlcNAc)2 (Man)2 (PP-Dol)1 => (GlcNAc)2 (Man)3 (PP-Dol)1. GDP-D-mannose + G00004 <=> GDP + G00005 (R06238, EC 2.4.1.257). Catalysed by alpha-1,3/alpha-1,6-mannosyltransferase: POX_d05437.
6) (GlcNAc)2 (Man)3 (PP-Dol)1 => (GlcNAc)2 (Man)4 (PP-Dol)1. G00005 + GDP-D-mannose <=> G10526 + GDP (R06127, EC 2.4.1.131). Catalysed by alpha-1,2-mannosyltransferase: POX_e06627.
7) (GlcNAc)2 (Man)4 (PP-Dol)1 => (GlcNAc)2 (Man)5 (PP-Dol)1. G10526 + GDP-D-mannose <=> G00006 + GDP (R06128, EC 2.4.1.131). Catalysed by alpha-1,2-mannosyltransferase: POX_e06627.
8) (GlcNAc)2 (Man)5 (PP-Dol)1 => (GlcNAc)2 (Man)6 (PP-Dol)1. Dolichyl phosphate D-mannose + G00006 <=> Dolichyl phosphate + G10595 (R06258, EC 2.4.1.258). Catalysed by alpha-1,3-mannosyltransferase: POX_d05305.
9) (GlcNAc)2 (Man)6 (PP-Dol)1 => (GlcNAc)2 (Man)7 (PP-Dol)1. Dolichyl phosphate D-mannose + G10595 <=> Dolichyl phosphate + G10596 (R06259, EC 2.4.1.259). Catalysed by alpha-1,2-mannosyltransferase: POX_c03706.
10) (GlcNAc)2 (Man)7 (PP-Dol)1 => (GlcNAc)2 (Man)8 (PP-Dol)1. Dolichyl phosphate D-mannose + G10596 <=> Dolichyl phosphate + G10597 (R06260, EC 2.4.1.260). Catalysed by alpha-1,6-mannosyltransferase: POX_a01606.
11) (GlcNAc)2 (Man)8 (PP-Dol)1 => (GlcNAc)2 (Man)9 (PP-Dol)1. Dolichyl phosphate D-mannose + G10597 <=> Dolichyl phosphate + G00007 (R06261, EC 2.4.1.261). Catalysed by alpha-1,2-mannosyltransferase: POX_c03706.
12) From the substrate of step 1: Dolichyl phosphate => Dolichyl beta-D-glucosyl phosphate. UDP-glucose + Dolichyl phosphate <=> UDP + Dolichyl beta-D-glucosyl phosphate (R01005, EC 2.4.1.117). Catalysed by dolichyl-phosphate beta-glucosyltransferase: POX_a00387.
13) Dolichyl beta-D-glucosyl phosphate + (GlcNAc)2 (Man)9 (PP-Dol)1 => (Glc)1 (GlcNAc)2 (Man)9 (PP-Dol)1. Dolichyl D-glucosyl phosphate + G00007 <=> Dolichyl phosphate + G10598 (R06262, EC 2.4.1.267). Catalysed by alpha-1,3-glucosyltransferase: POX_g08977.
14) (Glc)1 (GlcNAc)2 (Man)9 (PP-Dol)1 => (Glc)2 (GlcNAc)2 (Man)9 (PP-Dol)1. Dolichyl D-glucosyl phosphate + G10598 <=> Dolichyl phosphate + G10599 (R06263, EC 2.4.1.265). Catalysed by alpha-1,3-glucosyltransferase: POX_d04998.
15) (Glc)2 (GlcNAc)2 (Man)9 (PP-Dol)1 => (Glc)3 (GlcNAc)2 (Man)9 (PP-Dol)1. Dolichyl D-glucosyl phosphate + G10599 <=> Dolichyl phosphate + G00008 (R06264, EC 2.4.1.256). Catalysed by alpha-1,2-glucosyltransferase: POX_e07106.

## Further reactions
(Glc)3 (GlcNAc)2 (Man)9 (PP-Dol)1 + Protein asparagine => Dolichyl diphosphate + (Glc)3 (GlcNAc)2 (Man)9 (Asn)1. Protein asparagine + G00008 <=> Dolichyl diphosphate + G00009 (R05976, EC 2.4.99.18). Catalysed by dolichyl-diphosphooligosaccharide---protein glycosyltransferase: POX_c04355; dolichyl-diphosphooligosaccharide---protein glycosyltransferase subunit 1 (ribophorin I): POX_f07740; dolichyl-diphosphooligosaccharide---protein glycosyltransferase subunit DDOST/WBP1: POX_a00624.
GDP-mannose + Dolichyl phosphate => Dolichyl phosphate D-mannose. GDP-mannose + Dolichyl phosphate <=> GDP + Dolichyl phosphate D-mannose (R01009, EC 2.4.1.83). Catalysed by dolichol-phosphate mannosyltransferase: POX_b03190; dolichol phosphate-mannose biosynthesis regulatory protein: POX_e07068.
Dolichyl diphosphate => Dolichyl phosphate. Dolichyl diphosphate + H2O <=> Dolichyl phosphate + Orthophosphate (R01004, EC 3.6.1.43). Catalysed by dolichyldiphosphatase: POX_f07670.
Polyprenol => Dolichol. Dolichol + NADP+ <=> Polyprenol + NADPH + H+ (R12299, EC 1.3.1.94). Catalysed by 3-oxo-5-alpha-steroid 4-dehydrogenase 3 / polyprenol reductase: POX_e06814.
ditrans,polycis-Polyprenal => Dolichal. Dolichal + NADP+ <=> ditrans,polycis-Polyprenal + NADPH + H+ (R13444, EC 1.3.1.94). Catalysed by 3-oxo-5-alpha-steroid 4-dehydrogenase 3 / polyprenol reductase: POX_e06814.

## Interactions and regulation (reference wiring, genes placed by orthology)
Key: -> activation, -| inhibition, => induced expression, =| repressed expression, --- binding, -+- dissociation, ..> indirect effect, -/- lost interaction, ... state change.
POX_a00742 [MAN1B]/POX_e06585 [MAN1B] is linked to POX_a01718 [MAN1A_C]/POX_c03794 [MAN1A_C]/POX_e06507 [MAN1A_C] (relation type not given)

## Modules complete in this genome
N-glycosylation by oligosaccharyltransferase (M00072)
N-glycan precursor trimming (M00073)
